Fatty Acid Degradation in Halanaerobium salsuginis ATCC 51327
Subsystem of EMBL GEMs Halanaerobium salsuginis ATCC 51327, a genome-scale metabolic model of Halanaerobium salsuginis ATCC 51327. It holds 3 reactions and 3 genes.
The model file names no subsystems; reactions are grouped by the subsystem or pathway that their identifiers have in BiGG, VMH, KEGG or MetaCyc, so a group may be only a fragment of its pathway.

1. Acyl-CoA dehydrogenase (butanoyl-CoA) (ACOAD1), EC 1.3.99.2
   Crotonoyl-CoA + H+ + Nicotinamide adenine dinucleotide - reduced -> Butanoyl-CoA + Nicotinamide adenine dinucleotide  (cytosol)
   Genes: WP_089861805.1

2. Acyl-CoA dehydrogenase (hexanoyl-CoA) (ACOAD2), EC 1.3.1.44
   H+ + Trans-Hex-2-enoyl-CoA + Nicotinamide adenine dinucleotide - reduced -> Hexanoyl-CoA (n-C6:0CoA) + Nicotinamide adenine dinucleotide  (cytosol)
   Genes: WP_089861805.1

3. Fatty acid  CoA ligase  tetradecanoate (FACOAL140)
   ATP + Coenzyme A + Tetradecanoate (n-C14:0) -> AMP + Diphosphate + Tetradecanoyl-CoA (n-C14:0CoA)  (cytosol)
   Genes: WP_089860507.1 or WP_089861810.1

Genes: WP_089861805.1, WP_089860507.1, WP_089861810.1